28 > 3 > 2 > 4
Solanum tuberosum, MapMan bin assignment (Mercator4 v7, UniTato)

Identifier: 28.3.2.4
Parent bin: 28 > 3 > 2

Genes assigned to this bin (1):
- Soltu.DM.02G016680
